Organism: Shewanella pealeana ATCC 700345. Proteins placed by automatic annotation (unreviewed entries).

Member: enoyl-CoA hydratase (EC 4.2.1.17); 3-hydroxyacyl-CoA dehydrogenase (EC 1.1.1.35); 3-hydroxybutyryl-CoA epimerase (EC 5.1.2.3). Genes: fadJ (Spea_2598, A8H5T1)
  a (3S)-3-hydroxyacyl-CoA = a (2E)-enoyl-CoA + H2O [RHEA:16105]
  a (3S)-3-hydroxyacyl-CoA + NAD(+) = a 3-oxoacyl-CoA + NADH + H(+) [RHEA:22432]
  a 4-saturated-(3S)-3-hydroxyacyl-CoA = a (3E)-enoyl-CoA + H2O [RHEA:20724]
  (3S)-3-hydroxybutanoyl-CoA = (3R)-3-hydroxybutanoyl-CoA [RHEA:21760]
Member: long-chain-acyl-CoA dehydrogenase (EC 1.3.8.8); medium-chain acyl-CoA dehydrogenase (EC 1.3.8.7). Genes: Spea_1234 (A8H1X4), Spea_2338 (A8H521), Spea_2393 (A8H576)
  a long-chain 2,3-saturated fatty acyl-CoA + oxidized [electron-transfer flavoprotein] + H(+) = a long-chain (2E)-enoyl-CoA + reduced [electron-transfer flavoprotein] [RHEA:17721]
  a medium-chain 2,3-saturated fatty acyl-CoA + oxidized [electron-transfer flavoprotein] + H(+) = a medium-chain (2E)-enoyl-CoA + reduced [electron-transfer flavoprotein] [RHEA:14477]
Member: acetyl-CoA C-acyltransferase (EC 2.3.1.16). Genes: fadA (Spea_0017, A8GYF9)
  an acyl-CoA + acetyl-CoA = a 3-oxoacyl-CoA + CoA [RHEA:21564]

Pathway: fatty acid beta-oxidation (lipid metabolism) in Shewanella pealeana ATCC 700345.
